One subsystem of Minicystis-rosea (paromita98/RECONSTRUCTION-OF-GENOME-SCALE-METABOLIC-MODEL), a genome-scale metabolic model of Minicystis rosea: 17 reactions and 2 genes.

1. Ethanol:NAD+ oxidoreductase, EC 1.1.1.1
   NAD + Ethanol <=> H+ + NADH + Acetaldehyde  (cytosol)
   Genes: NZ_CP016211_1_3667514_3666414

2. Glycerol:NAD+ oxidoreductase, EC 1.1.1.21, 1.1.1.139
   NAD + Glycerol <=> H+ + NADH + D-Glyceraldehyde  (cytosol)
   Genes: NZ_CP016211_1_14617709_14618524 or NZ_CP016211_1_3667514_3666414

3. Retinol:NAD+ oxidoreductase, EC 1.1.1.1
   NAD + Retinol <=> H+ + NADH + Retinal  (cytosol)
   Genes: NZ_CP016211_1_3667514_3666414

4. Propane-1,3-diol:NAD+ 1-oxidoreductase, EC 1.1.1.1
   H+ + NADH + Propanal <=> NAD + Optal  (cytosol)
   Genes: NZ_CP016211_1_3667514_3666414

5. Phenylethylalcohol:NAD+ oxidoreductase, EC 1.1.1.90
   NAD + 2-phenylethanol <=> H+ + NADH + alpha-Tolualdehyde  (cytosol)
   Genes: NZ_CP016211_1_3667514_3666414

6. 4-Hydroxyphenylethanol:NAD+ oxidoreductase, EC 1.1.1.90
   NAD + Tyrosol <=> H+ + NADH + 4-Hydroxyphenylacetaldehyde  (cytosol)
   Genes: NZ_CP016211_1_3667514_3666414

7. rxn03282, EC 1.1.1.1
   NAD + 5beta-Cholestane-3alpha,7alpha,26-triol <=> H+ + NADH + 3alpha,7alpha-Dihydroxy-5beta-cholestan-26-al  (cytosol)
   Genes: NZ_CP016211_1_3667514_3666414

8. 3,4-Dihydroxyphenylethyleneglycol:NAD+ oxidoreductase, EC 1.1.1.1
   NAD + 3,4-Dihydroxyphenylethyleneglycol <=> H+ + NADH + 3,4-Dihydroxymandelaldehyde  (cytosol)
   Genes: NZ_CP016211_1_3667514_3666414

9. 3-Methylbutanol:NAD(P) oxidoreductase, EC 1.1.1.1
   NAD + Isoamyl alcohol <=> H+ + NADH + 3-Methylbutanal  (cytosol)
   Genes: NZ_CP016211_1_3667514_3666414

10. 1-hydroxymethylnaphthalene:NAD+ oxidoreductase, EC 1.1.1.1
   NAD + 1-Naphthalenemethanol <=> H+ + NADH + 1-Naphthaldehyde  (cytosol)
   Genes: NZ_CP016211_1_3667514_3666414

11. (2-naphthyl)methanol:NAD+ oxidoreductase, EC 1.1.1.1
   NAD + (2-Naphthyl)methanol <=> H+ + NADH + 2-Naphthaldehyde  (cytosol)
   Genes: NZ_CP016211_1_3667514_3666414

12. Trichloroethanol:NAD+ oxidoreductase, EC 1.1.1.1
   H+ + NADH + Chloral hydrate => H2O + NAD + Trichloroethanol  (cytosol)
   Genes: NZ_CP016211_1_3667514_3666414

13. alcophosphamide:NAD+ oxidoreductase, EC 1.1.1.1
   H+ + NADH + Aldophosphamide <=> NAD + Alcophosphamide  (cytosol)
   Genes: NZ_CP016211_1_3667514_3666414

14. 2-phenyl-1,3-propanediol monocarbamate:NAD+ oxidoreductase, EC 1.1.1.1
   NAD + 2-Phenyl-1,3-propanediol monocarbamate <=> H+ + NADH + 3-Carbamoyl-2-phenylpropionaldehyde  (cytosol)
   Genes: NZ_CP016211_1_3667514_3666414

15. 4-hydroxy-5-phenyltetrahydro-1,3-oxazin-2-one:NAD+ oxidoreductase, EC 1.1.1.1
   NAD + 4-Hydroxy-5-phenyltetrahydro-1,3-oxazin-2-one <=> H+ + NADH + 5-Phenyl-1,3-oxazinane-2,4-dione  (cytosol)
   Genes: NZ_CP016211_1_3667514_3666414

16. trans-3-Chloro-2-propene-1-ol:NAD+ oxidoreductase, EC 1.1.1.1
   NAD + trans-3-Chloro-2-propene-1-ol <=> H+ + NADH + 3-Chloroallyl aldehyde  (cytosol)
   Genes: NZ_CP016211_1_3667514_3666414

17. cis-3-Chloro-2-propene-1-ol:NAD+ oxidoreductase, EC 1.1.1.1
   NAD + cis-3-Chloro-2-propene-1-ol <=> H+ + NADH + cis-3-Chloroallyl aldehyde  (cytosol)
   Genes: NZ_CP016211_1_3667514_3666414

Genes: NZ_CP016211_1_3667514_3666414, NZ_CP016211_1_14617709_14618524

Subsystem: acetaldehyde biosynthesis I